MapMan bin: RNA biosynthesis > DNA-dependent RNA polymerase (Pol) complexes > Pol II catalytic components
Species: Eragrostis curvula
Database: MapMan bin assignment (PLAZA 5.0)
Identifier: 15.1.2
Parent bin: RNA biosynthesis > DNA-dependent RNA polymerase (Pol) complexes
Child terms with annotated genes: RNA biosynthesis > DNA-dependent RNA polymerase (Pol) complexes > Pol II catalytic components > subunit 1 (5); RNA biosynthesis > DNA-dependent RNA polymerase (Pol) complexes > Pol II catalytic components > subunit 2 (1)

RNA biosynthesis > DNA-dependent RNA polymerase (Pol) complexes > Pol II catalytic components > subunit 1 (5):
EJB05_27013, EJB05_54316, EJB05_53735, EJB05_27675, EJB05_09241

RNA biosynthesis > DNA-dependent RNA polymerase (Pol) complexes > Pol II catalytic components > subunit 2 (1):
EJB05_05427
